A KEGG organism pathway
Organism: Pseudocolwellia antarctica HL-MZ7 (Prokaryotes > Bacteria > other Gammaproteobacteria > Alteromonadales)
Projected from a reference pathway through KEGG orthologs, so not all of it need apply to this organism.
Only part of this genome's gene assignments is listed here.

Reactions:
  (2S,3R)-3-Hydroxybutane-1,2,3-tricarboxylate <=> Succinate. (2S,3R)-3-Hydroxybutane-1,2,3-tricarboxylate <=> Pyruvate + Succinate (R00409, EC 4.1.3.30). Catalysed by methylisocitrate lyase: prpB (ACPUVN_09155).
  Propanoyl-CoA <=> Propionyladenylate. Propionyladenylate + CoA <=> AMP + Propanoyl-CoA (R00926, EC 6.2.1.1). Catalysed by acetyl-CoA synthetase: acs (ACPUVN_12485).
  Propionyladenylate <=> Propanoate. ATP + Propanoate <=> Diphosphate + Propionyladenylate (R01354, EC 6.2.1.1). Catalysed by acetyl-CoA synthetase: acs.
  Enzyme N6-(dihydrolipoyl)lysine => Enzyme N6-(lipoyl)lysine. Enzyme N6-(dihydrolipoyl)lysine + NAD+ <=> Enzyme N6-(lipoyl)lysine + NADH + H+ (R07618, EC 1.8.1.4). Catalysed by dihydrolipoyl dehydrogenase: lpdA (ACPUVN_01135).
  Succinate <=> Succinyl-CoA. ATP + Succinate + CoA <=> ADP + Orthophosphate + Succinyl-CoA (R00405, EC 6.2.1.5). Catalysed by succinyl-CoA synthetase alpha subunit: sucD (ACPUVN_09445); succinyl-CoA synthetase beta subunit: sucC (ACPUVN_09450).

Name of this pathway: Propanoate metabolism - Pseudocolwellia antarctica HL-MZ7
KEGG pathway panv00640
Class: Metabolism > Carbohydrate metabolism
